One subsystem of AGORA2 Bacillus nealsonii AAU1, a genome-scale metabolic model of Bacillus nealsonii AAU1, version 2.01: 201 reactions and 284 genes (part 2 of 2).

reaction | equation | compartment | EC | gene rule | PMID
Glycyl-L-methionine transport via ABC system | ATP [cytosol] + Glycyl-L-methionine [extracellular space] + H2O [cytosol] => ADP [cytosol] + Glycyl-L-methionine [cytosol] + H+ [cytosol] + phosphate [cytosol] | several | - | (g.31084.CDS.2580 or g.31084.CDS.4889 or g.31084.CDS.3641 or g.31084.CDS.2229 or g.31084.CDS.3183 or g.31084.CDS.3322 or g.31084.CDS.3088 or g.31084.CDS.3654 or g.31084.CDS.700 or g.31084.CDS.1313 or g.31084.CDS.819) or (g.31084.CDS.555 or g.31084.CDS.439 or g.31084.CDS.1356 or g.31084.CDS.4823) or (g.31084.CDS.3899 or g.31084.CDS.3650 or g.31084.CDS.1580 or g.31084.CDS.220 or g.31084.CDS.985 or g.31084.CDS.3474 or g.31084.CDS.4163 or g.31084.CDS.928 or g.31084.CDS.2693 or g.31084.CDS.4530) or g.31084.CDS.3853 or (g.31084.CDS.729 or g.31084.CDS.3632 or g.31084.CDS.2890 or g.31084.CDS.1743 or g.31084.CDS.99 or g.31084.CDS.237 or g.31084.CDS.4042 or g.31084.CDS.3935) | -
Glycyl-L-phenylalanine transport via ABC system | ATP [cytosol] + Glycylphenylalanine [extracellular space] + H2O [cytosol] => ADP [cytosol] + Glycylphenylalanine [cytosol] + H+ [cytosol] + phosphate [cytosol] | several | - | (g.31084.CDS.3088 or g.31084.CDS.3322 or g.31084.CDS.3641 or g.31084.CDS.2229 or g.31084.CDS.3183 or g.31084.CDS.2580 or g.31084.CDS.4889 or g.31084.CDS.819 or g.31084.CDS.1313 or g.31084.CDS.700 or g.31084.CDS.3654) or (g.31084.CDS.439 or g.31084.CDS.1356 or g.31084.CDS.4823 or g.31084.CDS.555) or (g.31084.CDS.220 or g.31084.CDS.1580 or g.31084.CDS.3650 or g.31084.CDS.3899 or g.31084.CDS.928 or g.31084.CDS.2693 or g.31084.CDS.4530 or g.31084.CDS.3474 or g.31084.CDS.4163 or g.31084.CDS.985) or g.31084.CDS.3853 or (g.31084.CDS.2890 or g.31084.CDS.1743 or g.31084.CDS.4042 or g.31084.CDS.3935 or g.31084.CDS.237 or g.31084.CDS.99 or g.31084.CDS.729 or g.31084.CDS.3632) | -
Glycyl-L-proline transport via ABC system | ATP [cytosol] + Glycylproline [extracellular space] + H2O [cytosol] => ADP [cytosol] + Glycylproline [cytosol] + H+ [cytosol] + phosphate [cytosol] | several | - | (g.31084.CDS.3088 or g.31084.CDS.3322 or g.31084.CDS.3641 or g.31084.CDS.2229 or g.31084.CDS.3183 or g.31084.CDS.2580 or g.31084.CDS.4889 or g.31084.CDS.819 or g.31084.CDS.700 or g.31084.CDS.1313 or g.31084.CDS.3654) or (g.31084.CDS.439 or g.31084.CDS.1356 or g.31084.CDS.4823 or g.31084.CDS.555) or (g.31084.CDS.3899 or g.31084.CDS.220 or g.31084.CDS.3650 or g.31084.CDS.1580 or g.31084.CDS.985 or g.31084.CDS.928 or g.31084.CDS.4530 or g.31084.CDS.2693 or g.31084.CDS.3474 or g.31084.CDS.4163) or g.31084.CDS.3853 or (g.31084.CDS.2890 or g.31084.CDS.1743 or g.31084.CDS.237 or g.31084.CDS.99 or g.31084.CDS.4042 or g.31084.CDS.3935 or g.31084.CDS.729 or g.31084.CDS.3632) | -
Glycyl-L-tyrosine transport via ABC system | ATP [cytosol] + Glycyl-L-tyrosine [extracellular space] + H2O [cytosol] => ADP [cytosol] + Glycyl-L-tyrosine [cytosol] + H+ [cytosol] + phosphate [cytosol] | several | - | (g.31084.CDS.3654 or g.31084.CDS.819 or g.31084.CDS.1313 or g.31084.CDS.700 or g.31084.CDS.3183 or g.31084.CDS.3641 or g.31084.CDS.2229 or g.31084.CDS.4889 or g.31084.CDS.2580 or g.31084.CDS.3088 or g.31084.CDS.3322) or (g.31084.CDS.1356 or g.31084.CDS.4823 or g.31084.CDS.439 or g.31084.CDS.555) or (g.31084.CDS.985 or g.31084.CDS.4163 or g.31084.CDS.3474 or g.31084.CDS.4530 or g.31084.CDS.2693 or g.31084.CDS.928 or g.31084.CDS.3899 or g.31084.CDS.1580 or g.31084.CDS.3650 or g.31084.CDS.220) or g.31084.CDS.3853 or (g.31084.CDS.729 or g.31084.CDS.3632 or g.31084.CDS.1743 or g.31084.CDS.2890 or g.31084.CDS.99 or g.31084.CDS.237 or g.31084.CDS.4042 or g.31084.CDS.3935) | -
Glycine Reversible Transport via Proton Symport | Glycine [extracellular space] + H+ [extracellular space] <=> Glycine [cytosol] + H+ [cytosol] | several | - | 1202533.3.455_7.peg or 1202533.3.456_7.peg or 1202533.3.65_7.peg or 1202533.3.66_7.peg | -
guanine transport in via proton symport | Guanine [extracellular space] + H+ [extracellular space] => Guanine [cytosol] + H+ [cytosol] | several | - | - | -
H2O Transport via Diffusion | H2O [extracellular space] <=> H2O [cytosol] | several | - | - | -
Heme transport via ABC system | ATP [cytosol] + H2O [cytosol] + Protoheme [extracellular space] => ADP [cytosol] + H+ [cytosol] + Protoheme [cytosol] + phosphate [cytosol] | several | 3.6.3.41 | - | -
hexanesulfonate transport via ABC system | ATP [cytosol] + H2O [cytosol] + hexanesulfonate [extracellular space] => ADP [cytosol] + H+ [cytosol] + hexanesulfonate [cytosol] + phosphate [cytosol] | several | - | g.31084.CDS.4561 and g.31084.CDS.4960 and g.31084.CDS.4671 | -
Mercury (Hg+2) ABC transporter | ATP [cytosol] + H2O [cytosol] + Hg2+ [cytosol] => ADP [cytosol] + H+ [cytosol] + Hg2+ [extracellular space] + phosphate [cytosol] | several | - | g.31084.CDS.1851 or g.31084.CDS.2731 or g.31084.CDS.1811 or g.31084.CDS.4178 or g.31084.CDS.2377 or g.31084.CDS.4701 or g.31084.CDS.4609 or g.31084.CDS.2224 or g.31084.CDS.4726 | -
Hydroxymethylpyrimidine transport via ABC | 4-Amino-5-hydroxymethyl-2-methylpyrimidine [extracellular space] + ATP [cytosol] + H2O [cytosol] => 4-Amino-5-hydroxymethyl-2-methylpyrimidine [cytosol] + ADP [cytosol] + H+ [cytosol] + phosphate [cytosol] | several | - | 1202533.3.2058_28.peg or 1202533.3.2059_29.peg or 1202533.3.2060_29.peg or 1202533.3.2061_26.peg | -
Hypoxanthine transport irreversible | Hypoxanthine [extracellular space] => Hypoxanthine [cytosol] | several | - | g.31084.CDS.3670 or g.31084.CDS.1663 | -
L-isoleucine transport via ABC system | ATP [cytosol] + H2O [cytosol] + L-isoleucine [extracellular space] => ADP [cytosol] + H+ [cytosol] + L-isoleucine [cytosol] + phosphate [cytosol] | several | - | 1202533.3.2184_22.peg or 1202533.3.2186_23.peg or 1202533.3.2187_26.peg or 1202533.3.2188_25.peg or 1202533.3.2189_24.peg or 1202533.3.2190_24.peg or 1202533.3.4892_24.peg or 1202533.3.4893_25.peg or 1202533.3.4894_26.peg or 1202533.3.4895_23.peg or 1202533.3.4896_22.peg | -
L-isoleucine reversible transport via proton symport | H+ [extracellular space] + L-isoleucine [extracellular space] <=> H+ [cytosol] + L-isoleucine [cytosol] | several | - | g.31084.CDS.785 | -
Transport of L-Isoleucine  via Sodium Symport | L-isoleucine [extracellular space] + Sodium [extracellular space] => L-isoleucine [cytosol] + Sodium [cytosol] | several | - | 1202533.3.731_27.peg | -
Transport of Inositol via Proton Symport | H+ [extracellular space] + myo-inositol [extracellular space] <=> H+ [cytosol] + myo-inositol [cytosol] | several | 2.6.1.42 | g.31084.CDS.715 | -
Inosine Transport in via Proton Symport, Reversible | H+ [extracellular space] + Inosine [extracellular space] <=> H+ [cytosol] + Inosine [cytosol] | several | - | g.31084.CDS.1759 or g.31084.CDS.1706 | -
isethionate transport via ABC system | ATP [cytosol] + H2O [cytosol] + Isethionic acid [extracellular space] => ADP [cytosol] + H+ [cytosol] + Isethionic acid [cytosol] + phosphate [cytosol] | several | - | g.31084.CDS.4561 and g.31084.CDS.4671 and g.31084.CDS.4960 | -
Lactulose transport via proton symport | H+ [extracellular space] + Lactulose [extracellular space] <=> H+ [cytosol] + Lactulose [cytosol] | several | - | - | -
lactose transport via ABC system (import) | ATP [cytosol] + H2O [cytosol] + Lactose [extracellular space] => ADP [cytosol] + H+ [cytosol] + Lactose [cytosol] + phosphate [cytosol] | several | - | - | -
L-cysteate transport via ABC system | L-cysteate(1-) [extracellular space] + ATP [cytosol] + H2O [cytosol] => L-cysteate(1-) [cytosol] + ADP [cytosol] + H+ [cytosol] + phosphate [cytosol] | several | - | g.31084.CDS.4960 and g.31084.CDS.4671 and g.31084.CDS.4561 | -
L-leucine transport via ABC system | ATP [cytosol] + H2O [cytosol] + L-leucine [extracellular space] => ADP [cytosol] + H+ [cytosol] + L-leucine [cytosol] + phosphate [cytosol] | several | - | 1202533.3.2184_22.peg or 1202533.3.2186_23.peg or 1202533.3.2187_26.peg or 1202533.3.2188_25.peg or 1202533.3.2189_24.peg or 1202533.3.2190_24.peg or 1202533.3.4892_24.peg or 1202533.3.4893_25.peg or 1202533.3.4894_26.peg or 1202533.3.4895_23.peg or 1202533.3.4896_22.peg | -
L-leucine reversible transport via proton symport | H+ [extracellular space] + L-leucine [extracellular space] <=> H+ [cytosol] + L-leucine [cytosol] | several | - | g.31084.CDS.785 | -
Transport of L-Leucine via Sodium Symport | L-leucine [extracellular space] + Sodium [extracellular space] => L-leucine [cytosol] + Sodium [cytosol] | several | - | 1202533.3.731_27.peg | -
L-lysine transport out via proton antiport reversible | H+ [extracellular space] + L-lysine [cytosol] <=> H+ [cytosol] + L-lysine [extracellular space] | several | - | g.31084.CDS.861 or g.31084.CDS.5033 or g.31084.CDS.3362 or g.31084.CDS.2882 | -
L-lyxose transport via ABC system | ATP [cytosol] + H2O [cytosol] + L-Lyxose [extracellular space] => ADP [cytosol] + H+ [cytosol] + L-Lyxose [cytosol] + phosphate [cytosol] | several | - | - | -
L-Lactate Reversible Transport via Proton Symport | H+ [extracellular space] + L-lactate [extracellular space] <=> H+ [cytosol] + L-lactate [cytosol] | several | - | g.31084.CDS.5226 | -
maltohexaose transport via ABC system | ATP [cytosol] + H2O [cytosol] + Maltohexaose [extracellular space] => ADP [cytosol] + H+ [cytosol] + Maltohexaose [cytosol] + phosphate [cytosol] | several | - | (g.31084.CDS.371 or g.31084.CDS.2577 or g.31084.CDS.9) or (g.31084.CDS.933 or g.31084.CDS.596 or g.31084.CDS.2743) or (g.31084.CDS.951 or g.31084.CDS.2879) | -
Maltotriose transport via ABC system | ATP [cytosol] + H2O [cytosol] + maltotriose [extracellular space] => ADP [cytosol] + H+ [cytosol] + maltotriose [cytosol] + phosphate [cytosol] | several | 3.6.3 | (g.31084.CDS.371 or g.31084.CDS.2577 or g.31084.CDS.9) and (g.31084.CDS.2743 or g.31084.CDS.596 or g.31084.CDS.933) and unknown gene and (g.31084.CDS.2879 or g.31084.CDS.951) | -
maltose transport via ABC system | ATP [cytosol] + H2O [cytosol] + Maltose [extracellular space] => ADP [cytosol] + H+ [cytosol] + Maltose [cytosol] + phosphate [cytosol] | several | 3.6.3.19 | ((g.31084.CDS.4448 or g.31084.CDS.1771) and (g.31084.CDS.1458 or g.31084.CDS.5092 or g.31084.CDS.4554) and (g.31084.CDS.4281 or g.31084.CDS.1645)) or g.31084.CDS.1986 or ((g.31084.CDS.371 or g.31084.CDS.2577 or g.31084.CDS.9) and (g.31084.CDS.2743 or g.31084.CDS.596 or g.31084.CDS.933) and (g.31084.CDS.951 or g.31084.CDS.2879)) | -
maltose transport via PEP:Pyr PTS | Maltose [extracellular space] + Phosphoenolpyruvate [cytosol] => Maltose 6-phosphate [cytosol] + Pyruvate [cytosol] | several | - | (g.31084.CDS.2242 or g.31084.CDS.1364 or g.31084.CDS.512 or g.31084.CDS.5176) and (g.31084.CDS.512 or g.31084.CDS.2242 or g.31084.CDS.1364 or g.31084.CDS.5176) and (g.31084.CDS.649 or g.31084.CDS.578) and g.31084.CDS.926 | -
mannotriose transport via ABC transporter | ATP [cytosol] + H2O [cytosol] + mannotriose (beta-1,4) [extracellular space] => ADP [cytosol] + H+ [cytosol] + mannotriose (beta-1,4) [cytosol] + phosphate [cytosol] | several | - | - | -
mannose transport via ABC transporter | ATP [cytosol] + H2O [cytosol] + D-Mannose [extracellular space] => ADP [cytosol] + H+ [cytosol] + D-Mannose [cytosol] + phosphate [cytosol] | several | - | - | -
D-mannose transport via PEP:Pyr PTS | D-Mannose [extracellular space] + Phosphoenolpyruvate [cytosol] => D-Mannose 6-phosphate [cytosol] + Pyruvate [cytosol] | several | - | g.31084.CDS.3679 or ((g.31084.CDS.578 or g.31084.CDS.649) and (g.31084.CDS.4679 or g.31084.CDS.3111) and g.31084.CDS.926 and (g.31084.CDS.3250 or g.31084.CDS.4679) and (g.31084.CDS.3250 or g.31084.CDS.4679)) | -
melibiose transport via ABC system (import) | ATP [cytosol] + H2O [cytosol] + Melibiose [extracellular space] => ADP [cytosol] + H+ [cytosol] + Melibiose [cytosol] + phosphate [cytosol] | several | - | - | -
L-methionyl-L-alanine transport via ABC system | ATP [cytosol] + H2O [cytosol] + L-methionyl-L-alanine [extracellular space] => ADP [cytosol] + H+ [cytosol] + L-methionyl-L-alanine [cytosol] + phosphate [cytosol] | several | - | (g.31084.CDS.3654 or g.31084.CDS.819 or g.31084.CDS.1313 or g.31084.CDS.700 or g.31084.CDS.2229 or g.31084.CDS.3641 or g.31084.CDS.3183 or g.31084.CDS.2580 or g.31084.CDS.4889 or g.31084.CDS.3088 or g.31084.CDS.3322) or (g.31084.CDS.439 or g.31084.CDS.4823 or g.31084.CDS.1356 or g.31084.CDS.555) or (g.31084.CDS.220 or g.31084.CDS.1580 or g.31084.CDS.3650 or g.31084.CDS.3899 or g.31084.CDS.2693 or g.31084.CDS.4530 or g.31084.CDS.928 or g.31084.CDS.4163 or g.31084.CDS.3474 or g.31084.CDS.985) or g.31084.CDS.3853 or (g.31084.CDS.2890 or g.31084.CDS.1743 or g.31084.CDS.4042 or g.31084.CDS.3935 or g.31084.CDS.237 or g.31084.CDS.99 or g.31084.CDS.729 or g.31084.CDS.3632) | -
D-methionine transport via ABC system | ATP [cytosol] + H2O [cytosol] + D-Methionine [extracellular space] => ADP [cytosol] + H+ [cytosol] + D-Methionine [cytosol] + phosphate [cytosol] | several | - | (g.31084.CDS.3729 or g.31084.CDS.1115 or g.31084.CDS.691 or g.31084.CDS.1626 or g.31084.CDS.1389) and (g.31084.CDS.1091 or g.31084.CDS.1263 or g.31084.CDS.1040 or g.31084.CDS.3409 or g.31084.CDS.625) and unknown gene | -
L-methionine S-oxide transport via ABC system | ATP [cytosol] + H2O [cytosol] + L-Methionine Sulfoxide [extracellular space] => ADP [cytosol] + H+ [cytosol] + L-Methionine Sulfoxide [cytosol] + phosphate [cytosol] | several | - | unknown gene and (g.31084.CDS.691 or g.31084.CDS.1115 or g.31084.CDS.3729 or g.31084.CDS.1389 or g.31084.CDS.1626) and (g.31084.CDS.1263 or g.31084.CDS.1091 or g.31084.CDS.3409 or g.31084.CDS.1040 or g.31084.CDS.625) | -
L-methionine R-oxide transport via ABC system | ATP [cytosol] + H2O [cytosol] + L-methionine-R-sulfoxide [extracellular space] => ADP [cytosol] + H+ [cytosol] + L-methionine-R-sulfoxide [cytosol] + phosphate [cytosol] | several | - | unknown gene and (g.31084.CDS.1626 or g.31084.CDS.1389 or g.31084.CDS.691 or g.31084.CDS.1115 or g.31084.CDS.3729) and (g.31084.CDS.1091 or g.31084.CDS.1263 or g.31084.CDS.625 or g.31084.CDS.1040 or g.31084.CDS.3409) | -
L-methionine transport via ABC system | ATP [cytosol] + H2O [cytosol] + L-methionine [extracellular space] => ADP [cytosol] + H+ [cytosol] + L-methionine [cytosol] + phosphate [cytosol] | several | - | 1202533.3.1515_23.peg or 1202533.3.1516_24.peg or 1202533.3.1517_25.peg or 1202533.3.1777_23.peg or 1202533.3.1778_24.peg or 1202533.3.1779_25.peg or 1202533.3.1844_25.peg or 1202533.3.1845_24.peg or 1202533.3.1846_23.peg or 1202533.3.3651_23.peg or 1202533.3.3652_24.peg or 1202533.3.3654_25.peg or 1202533.3.3750_23.peg or 1202533.3.873_23.peg or 1202533.3.874_24.peg or 1202533.3.875_25.peg | -
Menaquinone Secretion/ Uptake (Menaquinone 8) | Menaquinone 8 [cytosol] <=> Menaquinone 8 [extracellular space] | several | - | - | -
mannitol transport via PEP:Pyr PTS | D-Mannitol [extracellular space] + Phosphoenolpyruvate [cytosol] => D-Mannitol 1-phosphate [cytosol] + Pyruvate [cytosol] | several | - | g.31084.CDS.495 and g.31084.CDS.926 and (g.31084.CDS.694 or g.31084.CDS.3943) and (g.31084.CDS.578 or g.31084.CDS.649) and g.31084.CDS.495 | -
manganese transport in via proton symport | H+ [extracellular space] + Mn2+ [extracellular space] => H+ [cytosol] + Mn2+ [cytosol] | several | - | g.31084.CDS.1143 | -
molybdate transport via ABC system | ATP [cytosol] + H2O [cytosol] + Molybdate [extracellular space] => ADP [cytosol] + H+ [cytosol] + Molybdate [cytosol] + phosphate [cytosol] | several | 3.6.3.29 | g.31084.CDS.4684 | -
MOPS transport via ABC system | ATP [cytosol] + H2O [cytosol] + 3-(n-Morpholino)Propanesulfonic Acid [extracellular space] => ADP [cytosol] + H+ [cytosol] + 3-(n-Morpholino)Propanesulfonic Acid [cytosol] + phosphate [cytosol] | several | - | g.31084.CDS.4561 and g.31084.CDS.4671 and g.31084.CDS.4960 | -
methanesulfonate transport via ABC system (periplasm) | ATP [cytosol] + H2O [cytosol] + methanesulfonate [extracellular space] => ADP [cytosol] + H+ [cytosol] + methanesulfonate [cytosol] + phosphate [cytosol] | several | - | g.31084.CDS.4561 and g.31084.CDS.4671 and g.31084.CDS.4960 | -
Nicotinic acid transport by proton symport reversible | H+ [cytosol] + Nicotinate [cytosol] <=> H+ [extracellular space] + Nicotinate [extracellular space] | several | - | - | -
Sodium Proton Antiporter (H:Na Is 1:1) | H+ [extracellular space] + Sodium [cytosol] <=> H+ [cytosol] + Sodium [extracellular space] | several | - | (g.31084.CDS.3876 or g.31084.CDS.2687) or ((g.31084.CDS.3876 or g.31084.CDS.2687) and unknown gene) | -
Transport of Ammonium ion | Ammonium [extracellular space] <=> Ammonium [cytosol] | several | 3.2.1.18 | - | -
O2 Transport (Diffusion) | O2 [extracellular space] <=> O2 [cytosol] | several | - | - | -
Oxalate secretion by diffusion | oxalate(2-) [cytosol] => oxalate(2-) [extracellular space] | several | - | - | -
Lead (Pb+2) ABC transporter | ATP [cytosol] + H2O [cytosol] + Lead [cytosol] => ADP [cytosol] + H+ [cytosol] + Lead [extracellular space] + phosphate [cytosol] | several | - | g.31084.CDS.2224 or g.31084.CDS.4726 or g.31084.CDS.4609 or g.31084.CDS.2377 or g.31084.CDS.4701 or g.31084.CDS.4178 or g.31084.CDS.1811 or g.31084.CDS.2731 or g.31084.CDS.1851 | -
p-cresol transport via proton symport | H+ [extracellular space] + p-Cresol [extracellular space] <=> H+ [cytosol] + p-Cresol [cytosol] | several | - | - | -
phosphate transport via ABC system | ATP [cytosol] + H2O [cytosol] + phosphate [extracellular space] => ADP [cytosol] + H+ [cytosol] + 2 phosphate [cytosol] | several | 3.6.3.27 | (g.31084.CDS.2569 or g.31084.CDS.2923) and (g.31084.CDS.2268 or g.31084.CDS.2791) and (g.31084.CDS.2476 or g.31084.CDS.2617) and (g.31084.CDS.2126 or g.31084.CDS.2915) | -
PIt6b irreversible | H+ [extracellular space] + phosphate [extracellular space] => H+ [cytosol] + phosphate [cytosol] | several | - | g.31084.CDS.1027 | -
PIt7ir | 3 Sodium [extracellular space] + phosphate [extracellular space] => 3 Sodium [cytosol] + phosphate [cytosol] | several | - | g.31084.CDS.2150 | -
Pantothenate transport via ECF transporter | ATP [cytosol] + H2O [cytosol] + (R)-Pantothenate [extracellular space] => ADP [cytosol] + H+ [cytosol] + phosphate [cytosol] + (R)-Pantothenate [cytosol] | several | - | 1202533.3.678.peg | -
Diphosphate exporter | Diphosphate [cytosol] => Diphosphate [extracellular space] | several | - | g.31084.CDS.1027 | -
L-proline transport via ABC system | ATP [cytosol] + H2O [cytosol] + L-proline [extracellular space] => ADP [cytosol] + H+ [cytosol] + phosphate [cytosol] + L-proline [cytosol] | several | - | g.31084.CDS.3176 or g.31084.CDS.3005 | -
Putrescine-ABC transport | ATP [cytosol] + H2O [cytosol] + Putrescine [extracellular space] => ADP [cytosol] + H+ [cytosol] + phosphate [cytosol] + Putrescine [cytosol] | several | 3.6.3.31 | unknown gene and (g.31084.CDS.100 or g.31084.CDS.1035) and (g.31084.CDS.835 or g.31084.CDS.1132) and (g.31084.CDS.1146 or g.31084.CDS.275 or g.31084.CDS.3117) and (g.31084.CDS.182 or g.31084.CDS.1939) and unknown genes | -
Pyridoxamine transport via ECF transporter | ATP [cytosol] + H2O [cytosol] + Pyridoxamine [extracellular space] => ADP [cytosol] + H+ [cytosol] + phosphate [cytosol] + Pyridoxamine [cytosol] | several | - | - | -
Pyridoxine transport via ECF transporter | ATP [cytosol] + H2O [cytosol] + Pyridoxine [extracellular space] => ADP [cytosol] + H+ [cytosol] + phosphate [cytosol] + Pyridoxine [cytosol] | several | - | 1202533.3.4277_18.peg | -
Pyridoxal transport via ECF transporter | ATP [cytosol] + H2O [cytosol] + Pyridoxal [extracellular space] => ADP [cytosol] + H+ [cytosol] + phosphate [cytosol] + Pyridoxal [cytosol] | several | - | - | -
beta-glucuronidase reaction product export R406 | R406 [cytosol] => R406 [extracellular space] | several | - | - | -
R788 (Fostamatinib) transport in via proton symport | H+ [extracellular space] + R788 (Fostamatinib) [extracellular space] => H+ [cytosol] + R788 (Fostamatinib) [cytosol] | several | - | - | -
raffinose transport via ABC system (import) | ATP [cytosol] + H2O [cytosol] + Raffinose [extracellular space] => ADP [cytosol] + H+ [cytosol] + phosphate [cytosol] + Raffinose [cytosol] | several | - | - | -
riboflavin transport in via proton symport reversible | H+ [extracellular space] + Riboflavin [extracellular space] <=> H+ [cytosol] + Riboflavin [cytosol] | several | - | g.31084.CDS.2118 or g.31084.CDS.2068 | -
Riboflavin Transport (ATP Dependent) | ATP [cytosol] + H2O [cytosol] + Riboflavin [extracellular space] => ADP [cytosol] + H+ [cytosol] + phosphate [cytosol] + Riboflavin [cytosol] | several | - | 1202533.3."2621.peg or 1202533.3.2622".peg | -
L-rhamnose transport via proton symport | H+ [extracellular space] + L-Rhamnose [extracellular space] <=> H+ [cytosol] + L-Rhamnose [cytosol] | several | - | - | -
salicin transport via PEP:Pyr PTS | Phosphoenolpyruvate [cytosol] + Salicin [extracellular space] => Pyruvate [cytosol] + Salicin 6-phosphate [cytosol] | several | - | (g.31084.CDS.3673 or g.31084.CDS.1582 or g.31084.CDS.3651 or g.31084.CDS.3737 or g.31084.CDS.1672) and (g.31084.CDS.3673 or g.31084.CDS.1582 or g.31084.CDS.3651 or g.31084.CDS.3737 or g.31084.CDS.1672) and (g.31084.CDS.3673 or g.31084.CDS.1582 or g.31084.CDS.3651 or g.31084.CDS.3737 or g.31084.CDS.1672) and (g.31084.CDS.649 or g.31084.CDS.578) and g.31084.CDS.926 | -
D sorbitol transport via PEPPyr PTS | Phosphoenolpyruvate [cytosol] + D-glucitol [extracellular space] => Pyruvate [cytosol] + D-Sorbitol 6-phosphate [cytosol] | several | - | unknown genes and (g.31084.CDS.649 or g.31084.CDS.578) and unknown gene and g.31084.CDS.926 | -
D sorbitol transport in via proton symport | H+ [extracellular space] + D-glucitol [extracellular space] <=> H+ [cytosol] + D-glucitol [cytosol] | several | - | - | -
L-serine reversible transport via proton symport | H+ [extracellular space] + L-serine [extracellular space] <=> H+ [cytosol] + L-serine [cytosol] | several | - | g.31084.CDS.719 or g.31084.CDS.624 or g.31084.CDS.684 or g.31084.CDS.445 | -
sulfate transport in via proton symport | H+ [extracellular space] + sulfate [extracellular space] <=> H+ [cytosol] + sulfate [cytosol] | several | - | g.31084.CDS.390 or (g.31084.CDS.3390 or g.31084.CDS.4541 or g.31084.CDS.15) | -
spermidine transport via ABC system | ATP [cytosol] + H2O [cytosol] + Spermidine [extracellular space] => ADP [cytosol] + H+ [cytosol] + phosphate [cytosol] + Spermidine [cytosol] | several | 3.6.3.31 | unknown genes and (g.31084.CDS.1939 or g.31084.CDS.182) and (g.31084.CDS.1035 or g.31084.CDS.100) and (g.31084.CDS.1146 or g.31084.CDS.3117 or g.31084.CDS.275) and (g.31084.CDS.835 or g.31084.CDS.1132) and unknown gene | -
Dopamine transport out via proton symport | H+ [cytosol] + Serotonin [cytosol] => H+ [extracellular space] + Serotonin [extracellular space] | several | - | - | -
stachyose transport via ABC system (import) | ATP [cytosol] + H2O [cytosol] + Stachyose [extracellular space] => ADP [cytosol] + H+ [cytosol] + phosphate [cytosol] + Stachyose [cytosol] | several | - | - | -
succinate transport via proton symport | H+ [extracellular space] + Succinate [extracellular space] <=> H+ [cytosol] + Succinate [cytosol] | several | - | - | -
sucrose transport via PEP:Pyr PTS | Phosphoenolpyruvate [cytosol] + Sucrose [extracellular space] => Pyruvate [cytosol] + Sucrose 6-phosphate [cytosol] | several | 2.7.1.69 | g.31084.CDS.926 and (g.31084.CDS.3570 or g.31084.CDS.4904 or g.31084.CDS.4539) and (g.31084.CDS.578 or g.31084.CDS.649) and (g.31084.CDS.4539 or g.31084.CDS.4904 or g.31084.CDS.3570) | -
sulfoacetate transport via ABC system | ATP [cytosol] + H2O [cytosol] + sulfoacetate [extracellular space] => ADP [cytosol] + H+ [cytosol] + phosphate [cytosol] + sulfoacetate [cytosol] | several | - | g.31084.CDS.4960 and g.31084.CDS.4671 and g.31084.CDS.4561 | -
sulfate transport via ABC system | ATP [cytosol] + H2O [cytosol] + sulfate [extracellular space] => ADP [cytosol] + H+ [cytosol] + phosphate [cytosol] + sulfate [cytosol] | several | 3.6.3.25 | g.31084.CDS.3868 and g.31084.CDS.3264 and g.31084.CDS.3751 and g.31084.CDS.3436 | -
taurine transport via ABC system | ATP [cytosol] + H2O [cytosol] + Taurine [extracellular space] => ADP [cytosol] + H+ [cytosol] + phosphate [cytosol] + Taurine [cytosol] | several | 3.6.3.36 | g.31084.CDS.4561 and g.31084.CDS.4960 and g.31084.CDS.4671 | -
Thymidine Transport in via Proton Symport Reversible | H+ [extracellular space] + Thymidine [extracellular space] <=> H+ [cytosol] + Thymidine [cytosol] | several | - | g.31084.CDS.1759 or g.31084.CDS.1706 | -
thiamine transport via ABC system | ATP [cytosol] + H2O [cytosol] + Thiamin [extracellular space] => ADP [cytosol] + H+ [cytosol] + phosphate [cytosol] + Thiamin [cytosol] | several | - | 1202533.3.1539_25.peg or 1202533.3.1541_24.peg or 1202533.3.2005_24.peg or 1202533.3.2006_25.peg | -
Thiamine Transport in via Proton Antiport | H+ [cytosol] + Thiamin [extracellular space] <=> H+ [extracellular space] + Thiamin [cytosol] | several | - | g.31084.CDS.1213 | -
trehalose transport via PEP:Pyr PTS | Phosphoenolpyruvate [cytosol] + Trehalose [extracellular space] => Pyruvate [cytosol] + alpha,alpha-Trehalose 6-phosphate [cytosol] | several | 2.7.1.69 | g.31084.CDS.926 and (g.31084.CDS.2623 or g.31084.CDS.1926) and (g.31084.CDS.649 or g.31084.CDS.578) and (g.31084.CDS.2623 or g.31084.CDS.1926) | -
Tryptamine transport out via proton symport | H+ [cytosol] + Tryptamine [cytosol] => H+ [extracellular space] + Tryptamine [extracellular space] | several | - | - | -
thiosulfate transport via ABC system | ATP [cytosol] + H2O [cytosol] + thiosulfate(2-) [extracellular space] => ADP [cytosol] + H+ [cytosol] + phosphate [cytosol] + thiosulfate(2-) [cytosol] | several | 3.6.3.25 | g.31084.CDS.3264 or g.31084.CDS.3868 | -
uracil transport in via proton symport | H+ [extracellular space] + uracil [extracellular space] => H+ [cytosol] + uracil [cytosol] | several | - | g.31084.CDS.1213 or g.31084.CDS.711 | -
Uridine Transport in via Proton Symport Reversible | H+ [extracellular space] + Uridine [extracellular space] <=> H+ [cytosol] + Uridine [cytosol] | several | - | g.31084.CDS.1706 or g.31084.CDS.1759 | -
L-valine transport via ABC system | ATP [cytosol] + H2O [cytosol] + L-valine [extracellular space] => ADP [cytosol] + H+ [cytosol] + phosphate [cytosol] + L-valine [cytosol] | several | - | 1202533.3.2184_22.peg or 1202533.3.2186_23.peg or 1202533.3.2187_26.peg or 1202533.3.2188_25.peg or 1202533.3.2189_24.peg or 1202533.3.2190_24.peg or 1202533.3.4892_24.peg or 1202533.3.4893_25.peg or 1202533.3.4894_26.peg or 1202533.3.4895_23.peg or 1202533.3.4896_22.peg | -
L-valine reversible transport via proton symport | H+ [extracellular space] + L-valine [extracellular space] <=> H+ [cytosol] + L-valine [cytosol] | several | - | g.31084.CDS.785 | -
L-Valine Transport in via Sodium Symport | Sodium [extracellular space] + L-valine [extracellular space] => Sodium [cytosol] + L-valine [cytosol] | several | - | 1202533.3.731_27.peg | -
xanthine transport in via proton symport | H+ [extracellular space] + Xanthine [extracellular space] => H+ [cytosol] + Xanthine [cytosol] | several | - | 1202533.3.1510.peg or 1202533.3.2890.peg | -
D-xylose transport via ABC system | ATP [cytosol] + H2O [cytosol] + aldehydo-D-xylose [extracellular space] => ADP [cytosol] + H+ [cytosol] + phosphate [cytosol] + aldehydo-D-xylose [cytosol] | several | - | unknown gene and g.31084.CDS.2801 and unknown gene | -
D-Xylose Reversible Transport | aldehydo-D-xylose [extracellular space] <=> aldehydo-D-xylose [cytosol] | several | - | g.31084.CDS.906 | -
Y+Lat2 Utilized Transport | L-arginine [extracellular space] + Ornithine [cytosol] <=> L-arginine [cytosol] + Ornithine [extracellular space] | several | - | 1202533.3.3238.peg or 1202533.3.3239.peg | -
Major Facilitator(MFS) TCDB:2.A.1.14.6 | Chloride [extracellular space] <=> Chloride [cytosol] | several | - | g.31084.CDS.3963 | -
7-Aminoclonazepam transport, reversible, hypothetical reaction | 7-Aminoclonazepam [extracellular space] <=> 7-Aminoclonazepam [cytosol] | several | - | - | -
7-Amino Nitrozepam transport, reversible, hypothetical reaction | 7-Amino Nitrozepam [extracellular space] <=> 7-Amino Nitrozepam [cytosol] | several | - | - | -
Chloramphenicol transport, reversible, hypothetical reaction | Chloramphenicol [extracellular space] <=> Chloramphenicol [cytosol] | several | - | - | -
Clonazepam transport, reversible, hypothetical reaction | Clonazepam [extracellular space] <=> Clonazepam [cytosol] | several | - | - | -
Nitrosochloramphenicol transport, reversible, hypothetical reaction | Nitrosochloramphenicol [extracellular space] <=> Nitrosochloramphenicol [cytosol] | several | - | - | -
Nitrazepam transport, reversible, hypothetical reaction | Nitrazepam, Benzalin, Neozepam [extracellular space] <=> Nitrazepam, Benzalin, Neozepam [cytosol] | several | - | - | -
Copper transport via ABC system | ATP [cytosol] + Cu2+ [extracellular space] + H2O [cytosol] => ADP [cytosol] + Cu2+ [cytosol] + H+ [cytosol] + phosphate [cytosol] | several | 3.6.3.4 | g.31084.CDS.4178 or g.31084.CDS.1811 or g.31084.CDS.2731 or g.31084.CDS.1851 or g.31084.CDS.4726 or g.31084.CDS.2224 or g.31084.CDS.4609 or g.31084.CDS.4701 or g.31084.CDS.2377 | -
Copper export via ATPase | ATP [cytosol] + Cu2+ [cytosol] + H2O [cytosol] => ADP [cytosol] + Cu2+ [extracellular space] + H+ [cytosol] + phosphate [cytosol] | several | 3.6.3, 3.6.3.4 | g.31084.CDS.4178 or g.31084.CDS.1811 or g.31084.CDS.2731 or g.31084.CDS.1851 or g.31084.CDS.2224 or g.31084.CDS.4726 or g.31084.CDS.4609 or g.31084.CDS.2377 or g.31084.CDS.4701 | -
magnesium transport via ABC system | ATP [cytosol] + H2O [cytosol] + magnesium [extracellular space] => ADP [cytosol] + H+ [cytosol] + magnesium [cytosol] + phosphate [cytosol] | several | 3.6.3.2 | - | -
magnesium transport in/out via permease (no H+) | magnesium [cytosol] <=> magnesium [extracellular space] | several | - | g.31084.CDS.3755 or (g.31084.CDS.2115 or g.31084.CDS.1250 or g.31084.CDS.1011) | -

Subsystem: Transport, extracellular